Organism: Cucumis sativus
Source: MapMan bin assignment (MapMan store resource 536)

Ribulose-1,5-bisphosphat carboxylase/oxygenase (RuBisCo) activity (25):
csav3_5g034360 csav3_5g004930 csav3_4g024270 csav3_6g006710 csav3_2g002870 csav3_1g041320 csav3_2g015630 csav3_3g010440 csav3_5g008270 csav3_2g010860 yp_247607.1 csav3_1g046240 csav3_6g001300 csav3_3g046470 csav3_5g033630 csav3_6g048750 csav3_1g000830 csav3_1g042820 csav3_7g002430 csav3_7g009990 csav3_6g014770 csav3_6g014140 csav3_6g016610 csav3_1g045560 csav3_1g041580

Phosphopentose epimerase (1):
csav3_1g005660

Phosphoribulokinase (2):
csav3_3g001220, csav3_3g030440

NADPH-dependent malate dehydrogenase (1):
csav3_5g035850

Phosphoglycerate kinase (1):
csav3_6g013500

Glyceraldehyde 3-phosphate dehydrogenase (GAPDH) activity (4):
csav3_7g029960, csav3_3g020110, csav3_4g037480, csav3_4g001210

Triosephosphate isomerase (1):
csav3_2g015690

Fructose 1,6-bisphosphate aldolase (2):
csav3_2g015280, csav3_5g028690

Fructose-1,6-bisphosphatase (2):
csav3_4g025880 csav3_4g025890

Transketolase (2):
csav3_3g009790, csav3_6g006270

Sedoheptulose-1,7-bisphosphatase (1):
csav3_5g008880

Ribose 5-phosphate isomerase (1):
csav3_2g004240

MapMan bin: Photosynthesis > calvin cycle
Identifier: 1.2
Parent bin: Photosynthesis
Child terms with annotated genes: Photosynthesis > calvin cycle > ribulose-1,5-bisphosphat carboxylase/oxygenase (RuBisCo) activity (25); Photosynthesis > calvin cycle > phosphopentose epimerase (1); Photosynthesis > calvin cycle > phosphoribulokinase (PRK) (2); Photosynthesis > calvin cycle > NADPH-dependent malate dehydrogenase (NADP-MDH) (1); Photosynthesis > calvin cycle > phosphoglycerate kinase (1); Photosynthesis > calvin cycle > glyceraldehyde 3-phosphate dehydrogenase (GAPDH) activity (4); Photosynthesis > calvin cycle > triosephosphate isomerase (1); Photosynthesis > calvin cycle > fructose 1,6-bisphosphate aldolase (2); Photosynthesis > calvin cycle > fructose-1,6-bisphosphatase (2); Photosynthesis > calvin cycle > transketolase (2); Photosynthesis > calvin cycle > sedoheptulose-1,7-bisphosphatase (1); Photosynthesis > calvin cycle > ribose 5-phosphate isomerase (1)
